EMBL GEMs Photobacterium sanctipauli A 394: Murein Recycling
Organism: Photobacterium sanctipauli A 394
29 reactions and 29 genes.
The model file names no subsystems; reactions are grouped by the subsystem or pathway that their identifiers have in BiGG, VMH, KEGG or MetaCyc, so a group may be only a fragment of its pathway.

- L-alanine-D-glutamate <=> L-alanine-L-glutamate in the cytosol. L-alanyl-gamma-glutamate epimerase (EC 5.1.1.20), encoded by WP_036816131.1.
- L-alanine-L-glutamate + H2O => L-Alanine + L-Glutamate in the cytosol. L-alanyl-gamma-L-glutamate peptidase (EC 3.4.13.18), encoded by WP_036827951.1.
- H2O + Two disacharide linked murein units, pentapeptide crosslinked tetrapeptide (A2pm->D-ala) (middle of chain) => Two linked disacharide pentapeptide and tetrapeptide murein units (uncrosslinked, middle of chain) in the periplasm. Murein D,D-endopeptidase (murein5px4p) (periplasm), encoded by WP_051902690.1 or WP_081878971.1.
- H2O + Three disacharide linked murein units (tetrapeptide crosslinked tetrapeptide (A2pm->D-ala) & tetrapeptide corsslinked tetrapeptide (A2pm->D-ala)) (middle of chain) => Three disacharide linked murein units (tetrapeptide crosslinked tetrapeptide (A2pm->D-ala), one uncrosslinked tetrapaptide) (middle of chain) in the periplasm. Murein D,D-endopeptidase (murein4px4px4p) (periplasm), encoded by WP_051902690.1 or WP_081878971.1.
- Three disacharide linked murein units (tetrapeptide crosslinked tetrapeptide (A2pm->D-ala), one uncrosslinked tetrapaptide) (middle of chain) => N-Acetyl-D-glucosamine(anhydrous)N-Acetylmuramyl-tetrapeptide + Two disacharide linked murein units, tetrapeptide corsslinked tetrapeptide (A2pm->D-ala) (middle of chain) in the periplasm. Murein lytic transglycosylase (murein4px4p4p) (periplasm), encoded by WP_036818178.1 or WP_036820912.1 or WP_036821211.1 or WP_036823487.1 or WP_036828521.1 or WP_081878914.1.
- N-Acetyl-D-glucosamine(anhydrous)N-Acetylmuramyl-tetrapeptide + H2O => L-alanine-D-glutamate-meso-2,6-diaminoheptanedioate-D-alanine + N-Acetyl-D-glucosamine(anhydrous)N-Acetylmuramic acid in the periplasm. N-Acetyl-D-glucosamine(anhydrous)N-Acetylmuramyl-tetrapeptide amidase (periplasm), encoded by WP_036820576.1.
- ATP [cytosol] + H2O [cytosol] + L-alanine-D-glutamate-meso-2,6-diaminoheptanedioate-D-alanine [periplasm] => L-alanine-D-glutamate-meso-2,6-diaminoheptanedioate-D-alanine [cytosol] + ADP [cytosol] + H+ [cytosol] + Phosphate [cytosol]. Tetrapeptide (LalaDgluMdapDala) transport via ABC system (periplasm), encoded by WP_036819813.1 and WP_036819816.1 and WP_036819818.1 and WP_036819821.1 and WP_036819826.1.
- L-alanine-D-glutamate-meso-2,6-diaminoheptanedioate-D-alanine + ATP + UDP-N-acetylmuramate => ADP + H+ + Phosphate + UDP-N-acetylmuramoyl-L-alanyl-D-gamma-glutamyl-meso-2,6-diaminopimelate-D-alanine in the cytosol. UDP-N-acetylmuramate:L-alanyl-gamma-D-glutamyl-meso-diaminopimelate-D-alanine ligase, encoded by WP_036819279.1.
- H2O + UDP-N-acetylmuramoyl-L-alanyl-D-gamma-glutamyl-meso-2,6-diaminopimelate-D-alanine => D-Alanine + UDP-N-acetylmuramoyl-L-alanyl-D-gamma-glutamyl-meso-2,6-diaminopimelate in the cytosol. UDP-N-acetylmuramoyl-L-alanyl-D-gamma-glutamyl-meso-2,6-diaminopimelate-D-alanine L,D-carboxypeptidase, no gene assigned.
- N-Acetyl-D-glucosamine(anhydrous)N-Acetylmuramic acid [periplasm] + H+ [periplasm] => N-Acetyl-D-glucosamine(anhydrous)N-Acetylmuramic acid [cytosol] + H+ [cytosol]. GlcNAc-anhMurNAc transport in via proton symport (periplasm), encoded by WP_036831949.1.
- N-Acetyl-D-glucosamine(anhydrous)N-Acetylmuramic acid + H2O => N-Acetyl-D-glucosamine + 1,6-anhydrous-N-Acetylmuramate in the cytosol. N-Acetyl-D-glucosamine(anhydrous)N-Acetylmuramyl beta -1,4-N-acetylglucosaminidase, encoded by WP_036826690.1.
- N-Acetyl-D-glucosamine + ATP => N-Acetyl-D-glucosamine 6-phosphate + ADP + H+ in the cytosol. N-acetylglucosamine kinase (EC 2.7.1.59), encoded by WP_036828491.1.
- 1,6-anhydrous-N-Acetylmuramate + ATP + H2O => N-acetylmuramate 6-phosphate + ADP + H+ in the cytosol. 1,6-anhydrous-N-Acetylmuramate kinase, encoded by WP_036826409.1.
- N-Acetyl-D-glucosamine(anhydrous)N-Acetylmuramyl-tetrapeptide [periplasm] + H+ [periplasm] => N-Acetyl-D-glucosamine(anhydrous)N-Acetylmuramyl-tetrapeptide [cytosol] + H+ [cytosol]. GlcNAc-anhMurNAc tetrapeptide transport in via proton symport (periplasm), encoded by WP_036831949.1.
- N-Acetyl-D-glucosamine(anhydrous)N-Acetylmuramyl-tetrapeptide + H2O => L-alanine-D-glutamate-meso-2,6-diaminoheptanedioate-D-alanine + N-Acetyl-D-glucosamine(anhydrous)N-Acetylmuramic acid in the cytosol. N-Acetyl-D-glucosamine(anhydrous)N-Acetylmuramyl-tetrapeptide amidase, encoded by WP_036831096.1.
- N-Acetyl-D-glucosamine(anhydrous)N-Acetylmuramyl-tetrapeptide + H2O => N-Acetyl-D-glucosamine + 1,6-anhydrous-N-Acetylmuramyl-tetrapeptide in the cytosol. N-Acetyl-D-glucosamine(anhydrous)N-Acetylmuramyl-tetrapeptide beta -1,4-N-acetylglucosaminidase, encoded by WP_036826690.1.
- 1,6-anhydrous-N-Acetylmuramyl-tetrapeptide + H2O => L-alanine-D-glutamate-meso-2,6-diaminoheptanedioate-D-alanine + 1,6-anhydrous-N-Acetylmuramate in the cytosol. Anhydrous-N-Acetylmuramyl-tetrapeptide amidase, encoded by WP_036831096.1.
- H2O + Two disacharide linked murein units, tetrapeptide corsslinked tetrapeptide (A2pm->D-ala) (middle of chain) => Two linked disacharide tetrapeptide murein units (uncrosslinked, middle of chain) in the periplasm. Murein D,D-endopeptidase (murein4px4p) (periplasm), encoded by WP_051902690.1 or WP_081878971.1.
- Two linked disacharide tetrapeptide murein units (uncrosslinked, middle of chain) => 2 N-Acetyl-D-glucosamine(anhydrous)N-Acetylmuramyl-tetrapeptide in the periplasm. Murein lytic transglycosylase (murein4p4p) (periplasm), encoded by WP_036818178.1 or WP_036820912.1 or WP_036821211.1 or WP_036823487.1 or WP_036828521.1 or WP_081878914.1.
- H2O + Two disacharide linked murein units, pentapeptide corsslinked tripeptide (A2pm->A2pm) (middle of chain) => Two linked disacharide pentapeptide and tripeptide murein units (uncrosslinked, middle of chain) in the periplasm. Murein L,D-endopeptidase (murein5px3p) (periplasm), encoded by WP_036816662.1 or WP_036819599.1 or WP_036820840.1 or WP_036823403.1 or WP_036826839.1 or WP_036832016.1.
- Two linked disacharide tetrapeptide and tripeptide murein units (uncrosslinked, middle of chain) => N-Acetyl-D-glucosamine(anhydrous)N-Acetylmuramyl-tripeptide + N-Acetyl-D-glucosamine(anhydrous)N-Acetylmuramyl-tetrapeptide in the periplasm. Murein lytic transglycosylase (murein4p3p) (periplasm), encoded by WP_036818178.1 or WP_036820912.1 or WP_036821211.1 or WP_036823487.1 or WP_036828521.1 or WP_081878914.1.
- N-Acetyl-D-glucosamine(anhydrous)N-Acetylmuramyl-tripeptide + H2O => L-alanine-D-glutamate-meso-2,6-diaminoheptanedioate + N-Acetyl-D-glucosamine(anhydrous)N-Acetylmuramic acid in the periplasm. N-Acetyl-D-glucosamine(anhydrous)N-Acetylmuramyl-tripeptide amidase (periplasm), encoded by WP_036820576.1.
- ATP [cytosol] + H2O [cytosol] + L-alanine-D-glutamate-meso-2,6-diaminoheptanedioate [periplasm] => L-alanine-D-glutamate-meso-2,6-diaminoheptanedioate [cytosol] + ADP [cytosol] + H+ [cytosol] + Phosphate [cytosol]. Tripeptide (LalaDgluMdap) transport via ABC system (periplasm), encoded by (WP_036819813.1 and WP_036819816.1 and WP_036819818.1 and WP_036819821.1 and WP_036819826.1) or (WP_036819816.1 and WP_036819818.1 and WP_036819821.1 and WP_036819826.1 and WP_036831156.1).
- L-alanine-D-glutamate-meso-2,6-diaminoheptanedioate + ATP + UDP-N-acetylmuramate => ADP + H+ + Phosphate + UDP-N-acetylmuramoyl-L-alanyl-D-gamma-glutamyl-meso-2,6-diaminopimelate in the cytosol. UDP-N-acetylmuramate:L-alanyl-gamma-D-glutamyl-meso-diaminopimelate ligase, encoded by WP_036819279.1.
- N-Acetyl-D-glucosamine(anhydrous)N-Acetylmuramyl-tripeptide [periplasm] + H+ [periplasm] => N-Acetyl-D-glucosamine(anhydrous)N-Acetylmuramyl-tripeptide [cytosol] + H+ [cytosol]. GlcNAc-anhMurNAc tripeptide transport in via proton symport (periplasm), encoded by WP_036831949.1.
- N-Acetyl-D-glucosamine(anhydrous)N-Acetylmuramyl-tripeptide + H2O => L-alanine-D-glutamate-meso-2,6-diaminoheptanedioate + N-Acetyl-D-glucosamine(anhydrous)N-Acetylmuramic acid in the cytosol. N-Acetyl-D-glucosamine(anhydrous)N-Acetylmuramyl-tripeptide amidase, encoded by WP_036831096.1.
- N-Acetyl-D-glucosamine(anhydrous)N-Acetylmuramyl-tripeptide + H2O => N-Acetyl-D-glucosamine + 1,6-anhydrous-N-Acetylmuramyl-tripeptide in the cytosol. N-Acetyl-D-glucosamine(anhydrous)N-Acetylmuramyl-tripeptide beta -1,4-N-acetylglucosaminidase, encoded by WP_036826690.1.
- 1,6-anhydrous-N-Acetylmuramyl-tripeptide + H2O => L-alanine-D-glutamate-meso-2,6-diaminoheptanedioate + 1,6-anhydrous-N-Acetylmuramate in the cytosol. Anhydrous-N-Acetylmuramyl-tripeptide amidase, encoded by WP_036831096.1.
- Two linked disacharide tripeptide murein units (uncrosslinked, middle of chain) => 2 N-Acetyl-D-glucosamine(anhydrous)N-Acetylmuramyl-tripeptide in the periplasm. Murein lytic transglycosylase (murein3p3p) (periplasm), encoded by WP_036818178.1 or WP_036820912.1 or WP_036821211.1 or WP_036823487.1 or WP_036828521.1 or WP_081878914.1.

Genes: WP_036819813.1, WP_036819816.1, WP_036819818.1, WP_036819821.1, WP_036819826.1, WP_036831156.1, WP_036828491.1, WP_036831096.1, WP_036820576.1, WP_036826690.1, WP_036831949.1, WP_036816131.1, WP_036826409.1, WP_036827951.1, WP_051902690.1, WP_081878971.1, WP_036816662.1, WP_036819599.1, WP_036820840.1, WP_036823403.1, WP_036826839.1, WP_036832016.1, WP_036818178.1, WP_036820912.1, WP_036821211.1, WP_036823487.1, WP_036828521.1, WP_081878914.1, WP_036819279.1